# Protein homeostasis > ubiquitin-proteasome system > 26S proteasome > 20S core particle > alpha-type components > component alpha type-1

Organism: Oryza sativa ssp. indica
Source: MapMan bin assignment (PLAZA 5.0)

Genes assigned to this bin (2):
- OsR498G0714748200.01
- OsR498G0305329000.01

Identifier: 19.2.5.1.1.1
Parent bin: Protein homeostasis > ubiquitin-proteasome system > 26S proteasome > 20S core particle > alpha-type components
